Type III secretion system in Imtechella halotolerans JCM 17677

Genome GCF_028743515.2 (Bacteroidota); 2 of 37 orthologous groups present.

- MltE, Lytic murein transglycosylase or regulatory protein (may contain LysM/invasin domain), includes type III secretion system proteins IagB/IpgF/YsaH (COG0741): PT603_RS01680 (WP_008237916.1, 311 aa)
- YopM, Type III secretion system effector YopM, contains leucine-rich repeats (COG4886): PT603_RS13535 (WP_155805533.1, 274 aa)
Not found in this genome: FlgN (COG3418), LcrH (COG6021), LcrQ (COG6030), SctA (COG6009), SctB (COG6010), SctD (COG6011), SctE (COG5613), SctF (COG6012), SctG (COG3126), SctI (COG6013), SctJ (COG4669), SctK (COG6014), SctL (COG1317), SctN (COG1157), SctO (COG6015), SctP (COG6016), SctQ (COG1886), SctR (COG4790), SctS (COG4794), SctT (COG4791), SctU (COG4792), SctV (COG4789), SctW (COG6017), SycN (COG6023), TyeA (COG6024), YlqH (COG2257), YopE (COG6025), YopH (COG5599), YopP (COG6026), YopR (COG6028), YopT (COG6029), YscB (COG6020), YscE (COG6019), YscG (COG6018), YscX (COG6022)
